Organism: Mycobacterium ulcerans Agy99, genome GCF_000013925.1 (Actinomycetota); 2 of 12 orthologous groups of one pathway present.

- RlmN, 23S rRNA A2503 and tRNA A37 adenine C2-methylase RlmN (COG0820; EC 2.1.1.192): MUL_RS10995 (WP_011740125.1, 364 aa)
- RluA, 23S rRNA- or tRNA-specific pseudouridine synthase RluA (COG0564; EC 5.4.99.28;EC 5.4.99.29): MUL_RS13940 (WP_011740599.1, 288 aa)
Not found in this genome: RlmE (COG0293), RlmF (COG3129), RlmH (COG1576), RlmJ (COG2961), RlmK (COG1092), RlmL (COG0116), RlmM (COG2933), RlhA (COG0826), MrnC (COG1939), YhaM (COG3481)

Pathway or system: 23S rRNA modification.
